PK25970.1 targets
Cannabis sativa, PlantRegMap

Method: promoter scan with the factor's binding motif, no further support

Genes with the motif in their promoter (1553):
PK14700.1_3, PK04897.2_2, PK02083.3_2, PK24275.1_2, PK09160.1_3, PK27157.1_3, PK09862.1_2, PK28815.1, PK04604.1, PK00478.1_3, PK02293.2_4, PK17604.2, PK09266.1_4, PK09862.1_3, PK08431.1_2, PK07197.1_2, PK13692.3_8, PK17819.1_2, PK06961.1, PK17819.1, PK04492.1_3, PK04161.2_2, PK19558.1, PK16202.1, PK06691.2,
PK05719.1, PK01009.1_2, PK00673.1_3, PK14213.1, PK27225.1_2, PK25246.1_2, PK06614.4_143, PK06923.1_3, PK14567.1, PK26198.1, PK01228.6_3, PK28775.1_2, PK18703.1, PK09251.1_3, PK02987.2_46, PK06600.1, PK21188.2_2, PK02281.1, PK16997.2_2, PK02680.1, PK09289.1, PK21180.1_3, PK00914.1, PK20724.1_2, PK10001.1,
PK06357.4, PK01729.1, PK07231.1_7, PK16739.1, PK13590.1, PK19255.1, PK10953.3_2, PK15390.1_6, PK13094.1_2, PK15323.1_4, PK23861.1_3, PK14710.2, PK10465.1, PK21739.1_3, PK13184.1_2, PK29498.1_2, PK12959.1, PK15057.1, PK08102.1, PK13965.1_2, PK14168.1, PK05482.2_2, PK08568.1, PK09052.1, PK10473.1,
PK02802.2_2, PK05269.2, PK11397.1, PK09170.1, PK21150.1, PK12718.1, PK14313.1_3, PK09705.6_2, PK12972.1_3, PK22249.1, PK10282.1_2, PK06605.1_2, PK29667.1, PK04161.1_2, PK14627.1, PK16367.2, PK06364.2, PK25144.1, PK10548.1_2, PK21484.1, PK10746.3, PK02877.1, PK22115.1_3, PK02987.2_80, PK21681.1,
PK00324.1, PK15397.1, PK15926.3_2, PK02936.2_2, PK10433.5, PK09717.1, PK15357.1_2, PK03511.1_2, PK25118.1, PK09093.3_2, PK04252.1_3, PK16205.2, PK03988.1_5, PK04103.1_4, PK27462.1, PK23602.1_2, PK29064.1_5, PK02987.2_22, PK22529.2, PK22529.1, PK10784.1, PK05169.1_3, PK05465.1, PK09389.2, PK10453.1,
PK09085.1_3, PK15259.1, PK10056.1, PK03180.1_2, PK08635.1_3, PK18375.1_2, PK11240.2, PK14366.1, PK12746.1_2, PK10657.1_2, PK11505.1, PK03374.2_2, PK19593.1_2, PK02083.3, PK27448.1, PK25792.1_2, PK02611.2_4, PK12815.1_2, PK05193.1, PK20814.1_2, PK09733.1_2, PK27750.1_3, PK24877.1, PK13201.1, PK20544.1_2,
PK01311.1_3, PK14553.1, PK13327.1, PK11368.1, PK14987.1, PK11801.6_2, PK08671.1, PK09664.2, PK05648.1, PK14763.1, PK26352.1_3, PK12562.1_5, PK02980.1_2, PK10953.4, PK08613.1, PK26596.1, PK09773.1_2, PK12657.2_3, PK17369.9_18, PK17552.1, PK04164.1_3, PK14385.1, PK17287.1, PK05391.1, PK12347.2,
PK17954.1_3, PK27109.1, PK02799.1_4, PK05276.1, PK09085.1_2, PK21346.2, PK10068.2_2, PK16839.1, PK27184.1_2, PK19101.1, PK22565.1, PK08165.1, PK05784.5, PK08736.2, PK16834.1_4, PK01800.1, PK16299.1_365, PK14553.1_2, PK01191.1, PK05268.1_3, PK12552.1_2, PK14756.4_4, PK14710.1, PK29240.1_2, PK25546.1_2,
PK05513.1_3, PK04377.1, PK14698.1, PK03084.1, PK14052.1, PK00845.1_2, PK25130.2, PK12849.1_3, PK02477.1_4, PK13582.3, PK09505.1, PK10840.5, PK23356.1, PK24663.1, PK14112.1, PK18595.1_2, PK02351.2, PK22067.2_3, PK12210.1_3, PK12393.2_2, PK10029.1_2, PK01853.1, PK01855.1, PK00261.2, PK14956.1,
PK12114.3, PK25182.1_3, PK20326.1, PK06795.1, PK09585.1, PK04091.1_2, PK29679.1_2, PK06745.1, PK24531.1, PK06710.2, PK24732.1, PK06633.1, PK21345.1_3, PK28080.1, PK03905.2_3, PK09744.1_2, PK07972.1, PK23185.1_2, PK07774.1, PK24541.1_2, PK18048.1, PK00513.1, PK20560.1, PK14313.1, PK21180.1_2,
PK02987.4_55, PK23921.1_2, PK06246.2_3, PK00764.1, PK08728.1, PK18050.2, PK17016.1_3, PK23642.2_2, PK28739.1, PK22307.1, PK02487.2, PK25996.1, PK28949.1_2, PK02278.3_3, PK18243.1, PK23445.1_2, PK14256.1_2, PK09939.2, PK04276.1, PK03261.2_3, PK05767.1, PK29602.1, PK22006.1, PK03261.1_2, PK06344.3,
PK19527.1_2, PK02987.2_152, PK21180.1, PK06512.4, PK15482.1, PK24979.1_4, PK25246.1, PK12557.2, PK27768.1_2, PK05433.1_2, PK15831.1_5, PK06089.1_4, PK07598.1, PK19694.1, PK07126.1_2, PK03242.3_2, PK24747.1, PK21960.1, PK29038.1, PK25264.1, PK21484.1_2, PK09855.3_2, PK09394.1, PK17450.1, PK15455.1_2,
PK07958.1, PK21678.1, PK19724.1, PK00579.1_3, PK10913.1, PK25165.1, PK01622.1, PK13985.3_2, PK06554.1_3, PK26457.1, PK24346.1, PK26655.1, PK22960.1_15, PK05559.1_11, PK01800.1_2, PK08974.3, PK16258.4, PK17462.1_2, PK28397.1, PK10561.1, PK06738.1, PK28809.1, PK05400.4, PK10359.1_4, PK13781.1,
PK15221.1, PK00845.1, PK20802.1, PK21088.1_5, PK10377.2_4, PK09110.2, PK15042.1, PK02083.4, PK23383.2_2, PK02987.4_89, PK24346.1_2, PK29386.1, PK05784.6, PK07151.1, PK06612.2_4, PK11100.1_2, PK22115.1_2, PK09310.1, PK20536.1, PK22143.1, PK16922.1_2, PK02583.1_2, PK11565.1_2, PK11452.2, PK23185.1,
PK12112.1_3, PK09744.1_4, PK03003.1, PK01417.1_7, PK02718.1_2, PK25803.1_2, PK26502.1_2, PK13334.1_2, PK17963.1, PK01243.3_2, PK15279.2_3, PK12180.1, PK16167.1_3, PK25494.1_2, PK08679.1, PK19027.1, PK08414.1, PK12123.3, PK08729.1_2, PK02182.1, PK03365.2_2, PK12723.1, PK27437.1, PK02004.1_4, PK23392.1,
PK02271.1_4, PK06818.1, PK10001.1_2, PK09182.1_2, PK24979.1_3, PK03454.1_4, PK22052.1_2, PK11651.1, PK20789.1, PK08430.1, PK24625.1_2, PK15774.1, PK04117.1, PK21695.1, PK25149.1_4, PK15096.1, PK06999.2_3, PK15831.1_6, PK17519.2, PK05271.1, PK09855.2_2, PK01730.1_2, PK29536.1, PK01105.1, PK18184.1,
PK11231.1_2, PK25546.1, PK16299.1_185, PK06134.1_2, PK06089.2, PK04117.2_2, PK23949.1_2, PK10080.2_3, PK26151.1, PK24757.1, PK12657.2_4, PK19724.1_2, PK25075.2_2, PK29549.1, PK02802.3_2, PK17241.2, PK03365.1, PK16813.2, PK28837.1, PK15857.1, PK16462.1, PK23196.1, PK06612.3_4, PK12959.1_2, PK14451.1_5,
PK24995.1_2, PK01972.1, PK05559.1, PK03421.1, PK06498.1, PK12041.2, PK10040.2, PK22184.1, PK25832.1_3, PK04302.1_2, PK05554.1, PK29015.1, PK03724.2, PK06170.2_3, PK01972.1_2, PK29449.1_3, PK02951.1_2, PK09335.1_3, PK23616.1, PK12171.1_2, PK09744.1_3, PK27616.1_2, PK27319.2, PK24471.1, PK10300.6_3,
PK26001.1, PK01166.4, PK21287.1_2, PK29288.1, PK18465.2, PK18191.1, PK14956.1_2, PK22897.1_3, PK18998.1, PK29139.1, PK16126.1_2, PK21218.1, PK02101.2, PK27327.1, PK00682.1_4, PK00736.1_2, PK26352.1_2, PK12695.1, PK22659.1_2, PK03861.8_2, PK17408.1_2, PK04164.2, PK09518.1, PK04248.2, PK11032.1,
PK14747.1_2, PK09405.1_2, PK10204.2, PK03113.1, PK05116.1, PK29622.1, PK08671.2, PK10840.4, PK03189.1, PK17220.1, PK04078.1_2, PK22998.1, PK02576.1, PK23562.1, PK09892.1, PK06637.1_3, PK00463.1_2, PK25596.1, PK23982.2_4, PK25832.1, PK17468.1, PK03546.1_3, PK29286.1, PK14956.2_2, PK27986.1,
PK01657.2_3, PK14521.1, PK07378.2, PK23955.1, PK14756.5_2, PK02278.3_2, PK11525.1, PK03180.1, PK27763.1, PK11100.1_4, PK28395.1, PK11261.4_3, PK01993.1, PK04633.1, PK14467.1, PK18215.1_2, PK25779.1, PK28315.1, PK26362.2, PK15584.1_4, PK13020.2, PK11044.2, PK24368.2, PK16922.1_3, PK17954.1,
PK20536.1_2, PK09315.2, PK02677.1_117, PK14492.1, PK14548.1_4, PK21996.1, PK04986.1_4, PK20450.1_4, PK04384.2, PK16834.1, PK26872.1, PK21329.1, PK29449.1_2, PK19545.1_2, PK22733.1, PK12300.1, PK17339.1, PK08993.3, PK16752.1_2, PK07994.1, PK06126.1_2, PK22307.1_2, PK10620.2_2, PK08145.2, PK27327.1_2,
PK13508.1_7, PK00826.1_3, PK07129.1_3, PK11368.1_2, PK17738.1_3, PK23642.2, PK20286.1, PK08814.1_2, PK24569.1, PK28673.1, PK23461.1_2, PK25149.1_3, PK16496.2, PK16470.1, PK27199.1, PK00108.1, PK25182.2, PK09945.6, PK28179.1, PK07708.1_2, PK08796.2_2, PK05482.1, PK22287.1, PK03365.1_2, PK10359.1,
PK23456.1_6, PK24608.2_2, PK02146.2, PK12551.1_2, PK13606.1_2, PK03431.1_2, PK29442.1_4, PK17473.1, PK16416.2, PK04748.2, PK00632.1, PK06485.1_2, PK19476.1_3, PK02987.2_20, PK20512.1_2, PK11949.4, PK28397.1_2, PK27986.1_2, PK08656.1_2, PK16299.1_209, PK25646.1_2, PK08738.1, PK17992.1_3, PK29234.1, PK06011.1_2,
PK08474.1, PK13119.1, PK09107.2, PK11470.2_2, PK17693.1_2, PK01906.2_7, PK12347.2_2, PK20956.1_2, PK07091.2, PK13688.1_2, PK02529.2, PK17505.1, PK08197.2, PK02146.2_2, PK21073.1, PK09266.1_2, PK07091.2_2, PK20987.1, PK02271.1_5, PK20591.1, PK00280.2_2, PK17747.1, PK25803.1_3, PK09051.1_4, PK15314.1_2,
PK02951.1, PK07946.1_3, PK05224.1, PK10473.2, PK01311.1_2, PK05530.1, PK12151.1, PK05249.3, PK20721.2, PK08679.1_3, PK08448.2, PK10840.4_2, PK07681.1, PK13862.1_2, PK29295.1, PK08656.1, PK03454.3_3, PK12210.1, PK26075.1, PK06126.2, PK07552.1, PK22168.1, PK04161.1, PK28748.1, PK27768.1,
PK29520.1, PK27616.1, PK22195.1_4, PK20329.1, PK06661.1_3, PK13985.2_2, PK10892.1, PK22588.1, PK15780.1_3, PK06426.1, PK28928.1, PK07708.1, PK14698.2, PK00692.1, PK15434.1_2, PK20200.1_4, PK06111.1_2, PK17607.1_2, PK28395.1_2, PK27443.1_2, PK08414.1_3, PK12393.1_2, PK19437.1, PK05482.1_3, PK13194.1,
PK16225.1_3, PK18549.1_200, PK07063.1, PK23520.1_2, PK24861.2, PK10377.3_3, PK11132.1, PK09589.1_2, PK20905.1_2, PK00472.1_3, PK24284.1, PK24548.1, PK05643.1_2, PK10784.2, PK10433.5_3, PK17476.1_2, PK18110.1, PK00225.1, PK00624.3, PK20027.1, PK05356.1, PK06439.1, PK19395.1, PK12317.2, PK19290.1,
PK03365.2, PK27905.1_2, PK14756.4_3, PK06605.1_3, PK10041.1, PK17698.1, PK09618.1_3, PK01942.2, PK04390.1, PK07806.1, PK05482.2, PK24850.1, PK21287.1, PK13016.1, PK08811.1, PK01590.2, PK01915.3, PK20724.1, PK16167.1_5, PK14571.1, PK13508.1_2, PK05991.1_3, PK27660.1, PK18292.1_3, PK17282.1_2,
PK19656.1, PK24312.1, PK01718.3, PK29841.1, PK14675.1, PK00260.1_169, PK08301.2, PK10213.2, PK24471.1_2, PK22323.1, PK24621.1_4, PK11240.4, PK09005.1_2, PK16834.1_2, PK17021.1_2, PK25377.1, PK16755.1, PK03565.3, PK26841.1_3, PK00129.1, PK22008.1_2, PK07740.4_3, PK16608.1_2, PK03180.1_3, PK26841.1_2,
PK00023.1, PK26323.1, PK25362.1, PK03601.1, PK14034.1_4, PK28775.1_3, PK28976.1_2, PK02487.1, PK25935.1_2, PK24300.1, PK26872.1_3, PK06999.2, PK02586.1, PK22342.1, PK21227.1_3, PK14440.1_4, PK23392.1_2, PK11651.1_3, PK01009.1_3, PK09812.2, PK02354.1_2, PK09251.1, PK07690.2, PK24296.1_3, PK24621.1_3,
PK03308.1_4, PK25898.1, PK03592.1, PK20512.1, PK23520.1, PK26590.1, PK08102.1_2, PK09589.1, PK11831.2, PK08796.2, PK06011.1_3, PK15839.1_2, PK24802.1_2, PK29717.1, PK14909.1_2, PK00841.1, PK22802.1, PK06535.1, PK12557.1_3, PK22870.1_3, PK09862.2, PK02991.1_2, PK05117.2, PK13431.1_3, PK05395.1,
PK02821.1, PK13004.1_3, PK19598.1, PK02782.1_2, PK18610.1, PK20370.1, PK16213.2, PK22184.2, PK04078.1_3, PK27686.1, PK28528.1, PK28168.1_3, PK25171.1_5, PK13931.1_2, PK01295.1_3, PK01657.1_8, PK08811.2, PK09942.1_3, PK12143.1, PK14393.1_3, PK02509.1_3, PK11997.1, PK03364.1_2, PK06612.3_3, PK07599.1,
PK20064.1, PK14167.2, PK29474.1, PK13650.2_3, PK01971.1, PK29207.1, PK21865.1_2, PK03566.1, PK20019.1, PK11915.1, PK04676.1, PK23304.2_2, PK07830.1, PK16106.1, PK06365.1, PK02583.1, PK12786.1, PK21777.1_2, PK02987.4_27, PK21773.1_2, PK20560.2, PK09618.1, PK27169.1, PK24621.1_2, PK24223.1_3,
PK25591.1, PK18215.1_3, PK14785.1_2, PK15042.1_2, PK27833.1, PK23631.1, PK04117.2_4, PK17107.1, PK13334.1_3, PK10598.1_2, PK03407.1, PK05559.1_7, PK29648.1_2, PK09335.1, PK06691.1, PK22475.2, PK13614.1, PK09829.1, PK24663.2, PK29646.1_2, PK10586.1_3, PK12525.1_2, PK20465.1, PK00079.2, PK12210.1_2,
PK00673.2_3, PK06961.1_2, PK25042.1, PK11949.6, PK09862.2_2, PK09005.1, PK08335.1, PK03045.2_3, PK06554.1_2, PK14852.2, PK03861.11, PK16025.1, PK06486.1, PK18750.1, PK05554.1_2, PK06916.1, PK02607.1, PK16809.1_4, PK22493.1_2, PK11949.3, PK00869.2, PK24663.2_2, PK15455.1, PK27757.1, PK15637.2,
PK05460.1, PK07091.1_2, PK12961.1, PK26997.1, PK20536.1_3, PK15801.1_2, PK17519.2_2, PK28080.1_2, PK02316.1, PK17539.3, PK07585.1, PK15472.1_2, PK01853.1_2, PK19267.1, PK15801.1, PK04129.2_3, PK09207.1_2, PK16897.2, PK23068.1_2, PK15329.1_3, PK09382.1_3, PK04091.1_3, PK02653.1_2, PK29848.1, PK11502.2,
PK17519.2_3, PK21570.2, PK17339.1_2, PK09074.2, PK17306.1, PK13334.1, PK16054.1, PK02648.4, PK23530.1, PK07032.1_4, PK15671.2_2, PK10953.3, PK04533.1_4, PK09855.2, PK21188.2, PK14270.1_2, PK16258.4_2, PK07410.1, PK05519.1_3, PK08424.1_3, PK07974.1, PK20443.1, PK15770.1_3, PK22052.1, PK04595.2_5,
PK00736.3_2, PK21552.1, PK27303.1_3, PK21684.1_3, PK22802.1_2, PK04577.1, PK09505.1_2, PK00713.2_2, PK02488.1_2, PK29232.1, PK09241.1, PK02987.4_25, PK10840.3, PK09454.1, PK24296.1_2, PK23931.1_2, PK28709.1, PK10433.5_2, PK10359.1_3, PK09825.1, PK17476.1, PK24071.1_2, PK09182.1, PK09939.1_2, PK00764.1_2,
PK11131.1, PK03654.1, PK10945.1_2, PK13453.1, PK13195.1, PK15323.2_5, PK01190.2, PK25380.1, PK07968.1, PK11587.1, PK00487.1, PK12849.1_2, PK05281.1_5, PK07955.1_2, PK05169.1_2, PK16205.1, PK12032.1, PK02987.4_213, PK11565.2, PK02576.1_2, PK06614.4_190, PK01527.2, PK28976.1, PK13280.19, PK10300.6,
PK05559.1_4, PK20436.1, PK04906.1, PK16239.1_2, PK10098.1_4, PK11834.1_2, PK24512.1, PK00301.1, PK27763.1_2, PK12815.1, PK04876.2, PK15042.1_3, PK19559.2, PK14245.3, PK06301.1, PK29744.1, PK10656.4, PK05991.1_2, PK08559.2, PK19527.3, PK02271.1, PK08827.1, PK29051.1, PK00719.1, PK00509.1,
PK20543.2, PK26251.1_2, PK22718.1_2, PK06486.1_2, PK29481.1, PK22139.1, PK01915.3_3, PK13260.1_2, PK09405.2_2, PK10465.2, PK27236.1, PK12557.1_2, PK10052.4_2, PK25616.1_2, PK09998.1, PK19710.1, PK02272.1, PK27501.1_4, PK09726.1_2, PK17840.1, PK13985.3, PK09855.3, PK24621.1, PK25227.1_2, PK04454.1_4,
PK21034.1, PK19557.1, PK11897.1, PK29829.1_2, PK15122.1_2, PK18465.2_2, PK29455.1_3, PK16462.1_2, PK14956.2, PK17355.1, PK06999.2_2, PK07075.1, PK24809.1, PK21781.1_4, PK10840.2, PK04702.1_33, PK28949.1, PK15831.1_4, PK27986.1_3, PK28748.1_2, PK21243.1, PK04292.1, PK23585.1, PK03364.2_2, PK04252.2_2,
PK22196.1_3, PK01566.1, PK14666.1_4, PK15831.1_3, PK11100.1_3, PK16436.1_2, PK19081.1_2, PK25588.1, PK01970.1_29, PK14323.1, PK00079.1, PK28570.1, PK11505.1_2, PK21770.1_4, PK24541.1_3, PK22684.1_3, PK24995.1, PK05270.1_2, PK17231.1, PK25182.1_2, PK07378.1_2, PK26178.1, PK14045.1_2, PK02987.4_183, PK08635.1_4,
PK22067.2, PK10657.1, PK25460.1, PK16942.1, PK09031.2, PK16364.1_3, PK08635.1_2, PK18119.1, PK08705.1, PK08554.1, PK02083.2, PK21487.1, PK10029.1, PK14313.1_2, PK27160.1, PK11373.1_2, PK03546.1_4, PK26362.1_3, PK06544.1_4, PK02799.1_2, PK09171.2, PK21871.1, PK04842.3, PK10821.1, PK20259.1,
PK06364.1, PK24275.1, PK26689.1_3, PK02083.4_2, PK09442.1, PK10167.1_4, PK15202.1_3, PK05335.1, PK01915.3_2, PK13965.1, PK05482.2_3, PK10080.2_2, PK19330.1, PK08645.1_2, PK02631.1, PK20162.1, PK01377.2_8, PK07609.1, PK08390.1, PK12769.2_2, PK23304.3_2, PK29646.1, PK00311.1, PK01127.1_2, PK01103.1,
PK09645.1, PK19476.1_2, PK08424.2_3, PK02795.1_2, PK01993.2, PK03854.7, PK29166.1_3, PK01586.1_2, PK23609.1, PK23267.1_2, PK03261.2_2, PK06485.1, PK08768.1, PK16502.1_3, PK26872.1_2, PK29622.1_3, PK06354.1, PK02083.2_2, PK19527.1, PK11231.1_3, PK28387.1, PK16398.1_2, PK18082.2, PK10204.1, PK09358.2,
PK28709.1_2, PK29640.1, PK18166.1_3, PK08253.2_2, PK15921.1_3, PK05321.2, PK05462.1, PK08855.1_2, PK06134.1_3, PK20476.1, PK01511.1, PK04748.1_2, PK10040.1_2, PK09733.1, PK20544.1_4, PK04301.1_2, PK07684.3, PK17016.1_2, PK21266.1, PK23299.1_34, PK22837.1_2, PK24223.1_2, PK17751.3, PK09405.1, PK08856.1,
PK11314.1, PK15671.2_3, PK06605.1, PK20761.1, PK09226.1, PK11896.1, PK07290.3, PK24421.1, PK16037.1_2, PK02379.2, PK05269.1, PK03654.1_2, PK04782.1_3, PK07458.1_2, PK23718.2, PK08856.2, PK02987.2_175, PK24732.1_2, PK04876.2_2, PK04246.1_2, PK11295.1, PK09726.1_3, PK17278.1, PK09671.1, PK06246.1_4,
PK02698.1, PK04940.1_2, PK05221.1_2, PK08430.1_2, PK04931.1, PK20331.1, PK22891.1, PK24663.1_2, PK16230.1, PK10305.1_3, PK29232.1_2, PK29047.1, PK13236.1_2, PK24995.1_3, PK23840.1, PK10612.1_2, PK03666.1_3, PK07558.1_2, PK20841.1_3, PK19267.1_2, PK19239.1, PK09330.1, PK12151.2, PK17021.1_3, PK12671.1,
PK09998.1_4, PK11924.1_2, PK03729.3, PK02980.2_3, PK12557.2_2, PK21570.3_2, PK10377.3_2, PK25042.1_2, PK08984.1, PK16752.1, PK24590.1, PK05707.1_4, PK05166.1, PK04161.2, PK26362.2_2, PK13004.1, PK23246.1, PK06612.2_3, PK01502.2, PK07318.1, PK29679.1, PK12551.1, PK26011.1, PK29021.1, PK19559.1,
PK17036.1, PK00395.1, PK20220.1_2, PK03635.1, PK29074.1, PK07091.1, PK05482.1_2, PK06295.1, PK19070.1_3, PK13535.2, PK04897.1_8, PK21684.1_2, PK28847.1, PK06439.2, PK14953.3, PK27577.1, PK09498.1, PK26961.1, PK25144.1_2, PK11209.1, PK21001.1_2, PK03861.8, PK14521.1_2, PK02084.1, PK29405.1,
PK09441.1_2, PK03261.1_3, PK04813.1_2, PK21534.1_2, PK11867.1, PK07681.1_2, PK12181.1_2, PK14084.1, PK12155.1_2, PK04246.1, PK08681.4, PK05270.1, PK12123.1, PK14984.1, PK05559.1_8, PK13985.2, PK17848.3, PK29712.1, PK05445.1, PK12818.3, PK04103.1, PK28379.1, PK16520.1, PK03766.1, PK03261.2,
PK04850.1, PK20412.1, PK27660.1_2, PK03861.3, PK13535.1, PK27696.1, PK11116.1, PK09324.1_2, PK24621.1_5, PK03261.1_4, PK09324.1_3, PK10964.1, PK16502.1_2, PK04492.3, PK11159.1, PK09411.2, PK12171.1, PK03407.1_2, PK28935.1, PK29648.1_3, PK07709.4, PK15460.1_3, PK04117.1_2, PK12600.1, PK11018.1_63,
PK07458.1, PK02799.1_3, PK02718.1_3, PK22870.1_4, PK19519.1, PK23931.1, PK09618.3, PK23611.1, PK21534.1_3, PK29780.1_2, PK14298.1, PK12317.1_2, PK20590.1, PK15472.1, PK09855.3_3, PK26236.1, PK25171.1_2, PK23615.1, PK20314.1, PK08767.1_2, PK17462.1, PK02054.1, PK03242.3, PK12868.1, PK24277.1,
PK12540.1, PK05664.1_2, PK09991.1, PK04441.1, PK08772.1, PK17802.1, PK11975.1, PK20706.1, PK19687.2, PK08253.2, PK09733.1_3, PK04583.2, PK00841.1_2, PK25494.1, PK22307.1_3, PK02364.2, PK05266.1, PK15460.1, PK01243.3, PK13184.1, PK04281.1, PK12849.1, PK21243.1_3, PK06512.2, PK25159.1,
PK04302.1, PK05445.1_2, PK12754.1, PK24982.1, PK08366.1, PK17875.1, PK12041.1, PK13766.3, PK16478.1, PK27802.1, PK02691.4, PK03189.1_3, PK21000.1, PK16462.2, PK11737.1, PK01377.2_6, PK03235.1_4, PK10902.1, PK04056.1, PK00364.1_2, PK28775.1, PK12114.1_2, PK04723.1_2, PK05680.1, PK07384.1_2,
PK01392.1, PK18375.1, PK19466.1, PK04224.1, PK12347.1, PK17723.1_4, PK10902.1_2, PK01143.1, PK12849.3, PK05707.2_5, PK03905.2_5, PK09494.1, PK29234.1_2, PK06246.1_5, PK01401.1, PK18977.1, PK07802.1, PK05559.1_2, PK07019.1_2, PK09006.1, PK09939.1_5, PK00463.1, PK04637.1_2, PK29547.1, PK09238.1,
PK21257.1_3, PK23713.1, PK13431.1, PK10856.1_3, PK29376.1, PK24594.1, PK15294.1_2, PK10548.1, PK26460.1, PK09805.1, PK06187.1_2, PK18089.2, PK09511.1, PK26275.1_3, PK11651.1_2, PK24802.1, PK12525.2_2, PK23860.1, PK13483.1_2, PK05843.1_4, PK15057.1_2, PK04986.1_3, PK21570.1_2, PK17207.1_4, PK01049.1_4,
PK06787.1, PK14233.3, PK22115.1, PK07600.1, PK05117.2_2, PK25075.3_4, PK00115.1_2, PK24034.1_2, PK22897.1_2, PK06216.1_2, PK13693.1, PK22998.1_2, PK25832.1_2, PK27905.1_3, PK02576.1_3, PK14785.1, PK07069.1_2, PK29640.1_2, PK23589.1, PK02472.1, PK09405.2, PK03308.2, PK04477.1_4, PK19461.1, PK10953.4_2,
PK21781.1_3, PK22617.1_2, PK24600.1, PK09370.1, PK09441.1, PK01190.4, PK15239.1, PK14756.2_6, PK10821.1_3, PK04822.1, PK00476.1, PK14112.1_4, PK13020.1, PK06365.2, PK16239.2, PK27184.1, PK10040.2_2, PK09185.1_3, PK22969.1_2, PK00632.2, PK17369.9_14, PK19095.1_3, PK09494.1_2, PK07318.1_2, PK07690.1_3,
PK03243.1, PK05559.1_10, PK19771.1, PK17408.1, PK04724.1_2, PK11801.3_4, PK16462.2_2, PK03362.1_2, PK10598.1, PK22243.1_2, PK22689.1, PK01551.1, PK10377.2_3, PK03235.1_3, PK17687.1_2, PK14918.1, PK12695.1_2, PK07955.1, PK22730.1_4, PK06612.1, PK23409.1_2, PK10029.1_3, PK03618.2, PK15390.1_5, PK01618.6,
PK12299.1, PK06216.1_3, PK13075.1
